Organism: Paraflavitalea soli 5GH32-13, genome GCF_003555545.1 (Bacteroidota); 1 of 25 orthologous groups of one pathway present.

- PAAR, Type VI secretion system tip component, contains N-terminal Pro-Ala-Ala-Arg (PAAR) domain (COG4104): D3H65_RS07265 (WP_119049622.1, 96 aa)
Not found in this genome: TssA (COG3515), TssB (COG3516), TssC (COG3517), TssD (COG3157), TssE (COG3518), TssF (COG3519), TssG (COG3520), TssI (COG3501), TssJ (COG3521), TssK (COG3522), TssL (COG3455), TssM (COG3523), TssN (COG6047), TssO (COG6048), Fha1 (COG3456), TagF (COG3913), TagJ (COG4455), TagO (COG6040), Tai4 (COG6045), Tsi6 (COG6042), Tsi6 (COG6043), TsiV (COG6046), Tae4 (COG6044), VasL (COG6041)

Pathway or system: Type VI secretion system.
